# OBART01G04210 targets (part 2 of 7)

Organism: Oryza barthii
Source: PlantRegMap
Method: promoter scan with the factor's binding motif, no further support

Genes with the motif in their promoter, continued:
OBART01G44250, OBART01G44320, OBART01G44330, OBART01G44360, OBART01G44370, OBART01G44380, OBART01G44390, OBART01G44420, OBART01G44440, OBART01G44500, OBART01G44540, OBART01G44580, OBART01G44590, OBART01G44610, OBART01G44640, OBART01G44650, OBART01G44660, OBART01G44680, OBART01G44690, OBART01G44700, OBART01G44720, OBART01G44730, OBART01G44760, OBART01G44770, OBART01G44800,
OBART01G44810, OBART01G44820, OBART01G44880, OBART01G44970, OBART01G44990, OBART01G45000, OBART01G45040, OBART01G45070, OBART01G45080, OBART01G45090, OBART01G45120, OBART01G45160, OBART01G45170, OBART01G45180, OBART01G45190, OBART01G45210, OBART01G45230, OBART01G45240, OBART01G45250, OBART01G45260, OBART01G45280, OBART01G45330, OBART01G45340, OBART01G45400, OBART01G45410,
OBART01G45430, OBART01G45450, OBART01G45470, OBART01G45480, OBART01G45570, OBART01G45580, OBART01G45620, OBART01G45670, OBART01G45690, OBART01G45740, OBART01G45760, OBART01G45790, OBART01G45800, OBART01G45870, OBART01G45890, OBART01G45900, OBART01G45930, OBART01G45940, OBART01G45970, OBART02G00010, OBART02G00020, OBART02G00030, OBART02G00040, OBART02G00070, OBART02G00080,
OBART02G00130, OBART02G00140, OBART02G00150, OBART02G00170, OBART02G00200, OBART02G00210, OBART02G00240, OBART02G00250, OBART02G00260, OBART02G00280, OBART02G00310, OBART02G00320, OBART02G00330, OBART02G00380, OBART02G00390, OBART02G00400, OBART02G00420, OBART02G00430, OBART02G00460, OBART02G00480, OBART02G00500, OBART02G00510, OBART02G00530, OBART02G00550, OBART02G00570,
OBART02G00640, OBART02G00670, OBART02G00680, OBART02G00690, OBART02G00710, OBART02G00720, OBART02G00730, OBART02G00740, OBART02G00750, OBART02G00760, OBART02G00770, OBART02G00790, OBART02G00810, OBART02G00830, OBART02G00880, OBART02G00890, OBART02G00900, OBART02G00910, OBART02G00980, OBART02G01020, OBART02G01050, OBART02G01070, OBART02G01090, OBART02G01100, OBART02G01120,
OBART02G01130, OBART02G01170, OBART02G01180, OBART02G01200, OBART02G01220, OBART02G01240, OBART02G01250, OBART02G01260, OBART02G01300, OBART02G01380, OBART02G01420, OBART02G01430, OBART02G01470, OBART02G01480, OBART02G01490, OBART02G01500, OBART02G01570, OBART02G01580, OBART02G01590, OBART02G01600, OBART02G01610, OBART02G01690, OBART02G01700, OBART02G01710, OBART02G01720,
OBART02G01730, OBART02G01740, OBART02G01760, OBART02G01770, OBART02G01780, OBART02G01870, OBART02G01880, OBART02G01890, OBART02G01900, OBART02G01910, OBART02G01920, OBART02G01930, OBART02G01940, OBART02G01960, OBART02G01970, OBART02G01980, OBART02G02010, OBART02G02030, OBART02G02040, OBART02G02050, OBART02G02060, OBART02G02080, OBART02G02100, OBART02G02110, OBART02G02150,
OBART02G02170, OBART02G02180, OBART02G02200, OBART02G02210, OBART02G02220, OBART02G02230, OBART02G02240, OBART02G02250, OBART02G02260, OBART02G02270, OBART02G02290, OBART02G02330, OBART02G02340, OBART02G02360, OBART02G02370, OBART02G02390, OBART02G02410, OBART02G02430, OBART02G02440, OBART02G02480, OBART02G02490, OBART02G02500, OBART02G02510, OBART02G02540, OBART02G02550,
OBART02G02570, OBART02G02580, OBART02G02590, OBART02G02610, OBART02G02620, OBART02G02630, OBART02G02640, OBART02G02650, OBART02G02660, OBART02G02720, OBART02G02730, OBART02G02760, OBART02G02780, OBART02G02810, OBART02G02830, OBART02G02860, OBART02G02870, OBART02G02910, OBART02G02940, OBART02G02980, OBART02G03000, OBART02G03050, OBART02G03060, OBART02G03070, OBART02G03080,
OBART02G03110, OBART02G03140, OBART02G03150, OBART02G03180, OBART02G03210, OBART02G03220, OBART02G03270, OBART02G03280, OBART02G03290, OBART02G03300, OBART02G03310, OBART02G03320, OBART02G03340, OBART02G03380, OBART02G03390, OBART02G03400, OBART02G03410, OBART02G03420, OBART02G03430, OBART02G03440, OBART02G03460, OBART02G03470, OBART02G03480, OBART02G03490, OBART02G03540,
OBART02G03550, OBART02G03630, OBART02G03670, OBART02G03710, OBART02G03740, OBART02G03780, OBART02G03790, OBART02G03830, OBART02G03850, OBART02G03870, OBART02G03900, OBART02G03940, OBART02G03970, OBART02G03990, OBART02G04000, OBART02G04010, OBART02G04030, OBART02G04040, OBART02G04090, OBART02G04120, OBART02G04130, OBART02G04240, OBART02G04330, OBART02G04420, OBART02G04430,
OBART02G04460, OBART02G04470, OBART02G04480, OBART02G04490, OBART02G04500, OBART02G04510, OBART02G04530, OBART02G04560, OBART02G04570, OBART02G04580, OBART02G04590, OBART02G04600, OBART02G04630, OBART02G04640, OBART02G04650, OBART02G04680, OBART02G04800, OBART02G04930, OBART02G04940, OBART02G04980, OBART02G05000, OBART02G05010, OBART02G05030, OBART02G05070, OBART02G05080,
OBART02G05090, OBART02G05100, OBART02G05110, OBART02G05150, OBART02G05180, OBART02G05190, OBART02G05220, OBART02G05260, OBART02G05270, OBART02G05320, OBART02G05340, OBART02G05350, OBART02G05370, OBART02G05420, OBART02G05500, OBART02G05530, OBART02G05580, OBART02G05600, OBART02G05660, OBART02G05690, OBART02G05720, OBART02G05750, OBART02G05760, OBART02G05780, OBART02G05800,
OBART02G05810, OBART02G05820, OBART02G05840, OBART02G05860, OBART02G05870, OBART02G05880, OBART02G05910, OBART02G05930, OBART02G05940, OBART02G05950, OBART02G06010, OBART02G06020, OBART02G06030, OBART02G06050, OBART02G06060, OBART02G06100, OBART02G06110, OBART02G06140, OBART02G06170, OBART02G06190, OBART02G06200, OBART02G06220, OBART02G06230, OBART02G06250, OBART02G06260,
OBART02G06300, OBART02G06330, OBART02G06360, OBART02G06390, OBART02G06410, OBART02G06480, OBART02G06510, OBART02G06550, OBART02G06560, OBART02G06580, OBART02G06600, OBART02G06620, OBART02G06660, OBART02G06680, OBART02G06700, OBART02G06750, OBART02G06800, OBART02G06830, OBART02G06850, OBART02G06870, OBART02G06890, OBART02G06900, OBART02G06910, OBART02G06930, OBART02G06970,
OBART02G06980, OBART02G07000, OBART02G07010, OBART02G07020, OBART02G07030, OBART02G07040, OBART02G07050, OBART02G07080, OBART02G07130, OBART02G07150, OBART02G07180, OBART02G07190, OBART02G07200, OBART02G07220, OBART02G07250, OBART02G07260, OBART02G07270, OBART02G07300, OBART02G07320, OBART02G07340, OBART02G07370, OBART02G07380, OBART02G07400, OBART02G07410, OBART02G07480,
OBART02G07510, OBART02G07520, OBART02G07540, OBART02G07560, OBART02G07570, OBART02G07600, OBART02G07620, OBART02G07660, OBART02G07680, OBART02G07690, OBART02G07720, OBART02G07730, OBART02G07760, OBART02G07780, OBART02G07790, OBART02G07800, OBART02G07810, OBART02G07860, OBART02G07870, OBART02G07880, OBART02G07960, OBART02G07970, OBART02G07980, OBART02G08030, OBART02G08040,
OBART02G08070, OBART02G08080, OBART02G08100, OBART02G08110, OBART02G08130, OBART02G08170, OBART02G08190, OBART02G08240, OBART02G08280, OBART02G08330, OBART02G08340, OBART02G08530, OBART02G08560, OBART02G08580, OBART02G08610, OBART02G08630, OBART02G08660, OBART02G08670, OBART02G08680, OBART02G08700, OBART02G08710, OBART02G08750, OBART02G08800, OBART02G08810, OBART02G08820,
OBART02G08830, OBART02G08880, OBART02G08890, OBART02G08910, OBART02G08920, OBART02G08930, OBART02G08950, OBART02G08980, OBART02G09010, OBART02G09060, OBART02G09170, OBART02G09190, OBART02G09250, OBART02G09260, OBART02G09270, OBART02G09280, OBART02G09300, OBART02G09340, OBART02G09360, OBART02G09370, OBART02G09380, OBART02G09400, OBART02G09440, OBART02G09540, OBART02G09560,
OBART02G09570, OBART02G09580, OBART02G09610, OBART02G09630, OBART02G09640, OBART02G09660, OBART02G09680, OBART02G09710, OBART02G09720, OBART02G09740, OBART02G09800, OBART02G09830, OBART02G09860, OBART02G09900, OBART02G09920, OBART02G09930, OBART02G09980, OBART02G09990, OBART02G10010, OBART02G10020, OBART02G10130, OBART02G10170, OBART02G10180, OBART02G10260, OBART02G10270,
OBART02G10300, OBART02G10320, OBART02G10330, OBART02G10340, OBART02G10370, OBART02G10380, OBART02G10400, OBART02G10410, OBART02G10440, OBART02G10470, OBART02G10480, OBART02G10520, OBART02G10530, OBART02G10540, OBART02G10550, OBART02G10560, OBART02G10570, OBART02G10580, OBART02G10590, OBART02G10600, OBART02G10610, OBART02G10670, OBART02G10720, OBART02G10730, OBART02G10740,
OBART02G10750, OBART02G10760, OBART02G10770, OBART02G10790, OBART02G10810, OBART02G10830, OBART02G10840, OBART02G10850, OBART02G10960, OBART02G10970, OBART02G11000, OBART02G11010, OBART02G11050, OBART02G11100, OBART02G11110, OBART02G11160, OBART02G11170, OBART02G11180, OBART02G11210, OBART02G11230, OBART02G11260, OBART02G11270, OBART02G11310, OBART02G11320, OBART02G11330,
OBART02G11350, OBART02G11380, OBART02G11410, OBART02G11450, OBART02G11460, OBART02G11470, OBART02G11490, OBART02G11500, OBART02G11510, OBART02G11530, OBART02G11540, OBART02G11550, OBART02G11570, OBART02G11580, OBART02G11630, OBART02G11750, OBART02G11780, OBART02G11790, OBART02G11820, OBART02G11830, OBART02G11870, OBART02G11910, OBART02G11950, OBART02G11960, OBART02G11980,
OBART02G11990, OBART02G12020, OBART02G12030, OBART02G12050, OBART02G12060, OBART02G12090, OBART02G12140, OBART02G12150, OBART02G12180, OBART02G12200, OBART02G12240, OBART02G12260, OBART02G12290, OBART02G12310, OBART02G12350, OBART02G12390, OBART02G12420, OBART02G12430, OBART02G12450, OBART02G12470, OBART02G12480, OBART02G12490, OBART02G12510, OBART02G12520, OBART02G12530,
OBART02G12540, OBART02G12580, OBART02G12680, OBART02G12690, OBART02G12710, OBART02G12720, OBART02G12730, OBART02G12780, OBART02G12790, OBART02G12810, OBART02G12820, OBART02G12830, OBART02G12850, OBART02G12900, OBART02G12950, OBART02G12960, OBART02G13010, OBART02G13020, OBART02G13030, OBART02G13060, OBART02G13070, OBART02G13080, OBART02G13110, OBART02G13120, OBART02G13130,
OBART02G13140, OBART02G13170, OBART02G13190, OBART02G13230, OBART02G13240, OBART02G13270, OBART02G13320, OBART02G13330, OBART02G13340, OBART02G13440, OBART02G13470, OBART02G13580, OBART02G13590, OBART02G13640, OBART02G13650, OBART02G13740, OBART02G13750, OBART02G13780, OBART02G13790, OBART02G13860, OBART02G13900, OBART02G13910, OBART02G13980, OBART02G13990, OBART02G14000,
OBART02G14030, OBART02G14040, OBART02G14050, OBART02G14060, OBART02G14080, OBART02G14120, OBART02G14140, OBART02G14150, OBART02G14170, OBART02G14180, OBART02G14190, OBART02G14200, OBART02G14210, OBART02G14220, OBART02G14230, OBART02G14290, OBART02G14300, OBART02G14320, OBART02G14330, OBART02G14340, OBART02G14400, OBART02G14440, OBART02G14480, OBART02G14490, OBART02G14520,
OBART02G14530, OBART02G14560, OBART02G14570, OBART02G14580, OBART02G14660, OBART02G14700, OBART02G14710, OBART02G14730, OBART02G14740, OBART02G14800, OBART02G14820, OBART02G14840, OBART02G14850, OBART02G14900, OBART02G14950, OBART02G14960, OBART02G15010, OBART02G15030, OBART02G15060, OBART02G15080, OBART02G15100, OBART02G15120, OBART02G15130, OBART02G15140, OBART02G15160,
OBART02G15190, OBART02G15300, OBART02G15310, OBART02G15330, OBART02G15370, OBART02G15390, OBART02G15410, OBART02G15420, OBART02G15430, OBART02G15440, OBART02G15500, OBART02G15520, OBART02G15530, OBART02G15550, OBART02G15600, OBART02G15620, OBART02G15630, OBART02G15660, OBART02G15680, OBART02G15700, OBART02G15720, OBART02G15730, OBART02G15790, OBART02G15810, OBART02G15820,
OBART02G15840, OBART02G15850, OBART02G15890, OBART02G15900, OBART02G15930, OBART02G16020, OBART02G16030, OBART02G16100, OBART02G16150, OBART02G16170, OBART02G16200, OBART02G16230, OBART02G16270, OBART02G16320, OBART02G16390, OBART02G16400, OBART02G16410, OBART02G16430, OBART02G16450, OBART02G16470, OBART02G16500, OBART02G16530, OBART02G16550, OBART02G16570, OBART02G16590,
OBART02G16610, OBART02G16630, OBART02G16650, OBART02G16760, OBART02G16770, OBART02G16810, OBART02G16840, OBART02G16870, OBART02G16890, OBART02G16930, OBART02G16960, OBART02G16970, OBART02G16980, OBART02G16990, OBART02G17010, OBART02G17020, OBART02G17040, OBART02G17070, OBART02G17080, OBART02G17120, OBART02G17140, OBART02G17170, OBART02G17190, OBART02G17200, OBART02G17210,
OBART02G17220, OBART02G17260, OBART02G17300, OBART02G17320, OBART02G17370, OBART02G17380, OBART02G17390, OBART02G17420, OBART02G17430, OBART02G17450, OBART02G17470, OBART02G17550, OBART02G17630, OBART02G17640, OBART02G17660, OBART02G17670, OBART02G17680, OBART02G17700, OBART02G17730, OBART02G17740, OBART02G17780, OBART02G17790, OBART02G17820, OBART02G17830, OBART02G17840,
OBART02G17910, OBART02G17930, OBART02G17940, OBART02G17950, OBART02G17970, OBART02G17990, OBART02G18050, OBART02G18100, OBART02G18140, OBART02G18150, OBART02G18160, OBART02G18180, OBART02G18220, OBART02G18230, OBART02G18250, OBART02G18260, OBART02G18290, OBART02G18310, OBART02G18370, OBART02G18380, OBART02G18400, OBART02G18420, OBART02G18430, OBART02G18440, OBART02G18450,
OBART02G18470, OBART02G18490, OBART02G18540, OBART02G18600, OBART02G18620, OBART02G18650, OBART02G18670, OBART02G18740, OBART02G18750, OBART02G18760, OBART02G18770, OBART02G18790, OBART02G18800, OBART02G18820, OBART02G18830, OBART02G18840, OBART02G18850, OBART02G18870, OBART02G18900, OBART02G18910, OBART02G18940, OBART02G18970, OBART02G19050, OBART02G19070, OBART02G19080,
OBART02G19130, OBART02G19150, OBART02G19200, OBART02G19210, OBART02G19220, OBART02G19230, OBART02G19240, OBART02G19270, OBART02G19290, OBART02G19310, OBART02G19360, OBART02G19410, OBART02G19450, OBART02G19460, OBART02G19470, OBART02G19480, OBART02G19500, OBART02G19510, OBART02G19540, OBART02G19550, OBART02G19570, OBART02G19580, OBART02G19600, OBART02G19620, OBART02G19640,
OBART02G19670, OBART02G19700, OBART02G19710, OBART02G19760, OBART02G19800, OBART02G19820, OBART02G19840, OBART02G19850, OBART02G19910, OBART02G19930, OBART02G19980, OBART02G20040, OBART02G20090, OBART02G20100, OBART02G20110, OBART02G20170, OBART02G20180, OBART02G20210, OBART02G20230, OBART02G20250, OBART02G20280, OBART02G20290, OBART02G20310, OBART02G20320, OBART02G20350,
OBART02G20360, OBART02G20370, OBART02G20390, OBART02G20400, OBART02G20420, OBART02G20430, OBART02G20490, OBART02G20530, OBART02G20600, OBART02G20630, OBART02G20640, OBART02G20650, OBART02G20660, OBART02G20680, OBART02G20700, OBART02G20720, OBART02G20750, OBART02G20760, OBART02G20780, OBART02G20800, OBART02G20850, OBART02G20860, OBART02G20880, OBART02G20890, OBART02G20920,
OBART02G20930, OBART02G20950, OBART02G20970, OBART02G20980, OBART02G21050, OBART02G21080, OBART02G21090, OBART02G21110, OBART02G21130, OBART02G21150, OBART02G21170, OBART02G21180, OBART02G21220, OBART02G21310, OBART02G21400, OBART02G21410, OBART02G21420, OBART02G21490, OBART02G21500, OBART02G21510, OBART02G21540, OBART02G21560, OBART02G21570, OBART02G21610, OBART02G21620,
OBART02G21640, OBART02G21690, OBART02G21710, OBART02G21720, OBART02G21740, OBART02G21770, OBART02G21830, OBART02G21840, OBART02G21880, OBART02G21890, OBART02G21900, OBART02G21920, OBART02G21930, OBART02G21940, OBART02G21950, OBART02G21960, OBART02G21980, OBART02G22000, OBART02G22010, OBART02G22020, OBART02G22070, OBART02G22130, OBART02G22150, OBART02G22160, OBART02G22210,
OBART02G22300, OBART02G22320, OBART02G22350, OBART02G22390, OBART02G22400, OBART02G22410, OBART02G22440, OBART02G22490, OBART02G22510, OBART02G22520, OBART02G22540, OBART02G22560, OBART02G22610, OBART02G22620, OBART02G22670, OBART02G22680, OBART02G22700, OBART02G22710, OBART02G22720, OBART02G22730, OBART02G22780, OBART02G22820, OBART02G22850, OBART02G22870, OBART02G22900,
OBART02G22920, OBART02G22980, OBART02G23000, OBART02G23100, OBART02G23110, OBART02G23140, OBART02G23150, OBART02G23190, OBART02G23200, OBART02G23210, OBART02G23240, OBART02G23280, OBART02G23310, OBART02G23350, OBART02G23370, OBART02G23380, OBART02G23400, OBART02G23430, OBART02G23440, OBART02G23470, OBART02G23520, OBART02G23550, OBART02G23590, OBART02G23690, OBART02G23710,
OBART02G23720, OBART02G23750, OBART02G23760, OBART02G23770, OBART02G23800, OBART02G23820, OBART02G23830, OBART02G23840, OBART02G23850, OBART02G23890, OBART02G23900, OBART02G23910, OBART02G23940, OBART02G23990, OBART02G24010, OBART02G24020, OBART02G24040, OBART02G24140, OBART02G24180, OBART02G24190, OBART02G24200, OBART02G24210, OBART02G24230, OBART02G24240, OBART02G24260,
OBART02G24290, OBART02G24310, OBART02G24340, OBART02G24350, OBART02G24420, OBART02G24480, OBART02G24490, OBART02G24500, OBART02G24520, OBART02G24530, OBART02G24540, OBART02G24580, OBART02G24620, OBART02G24640, OBART02G24650, OBART02G24660, OBART02G24700, OBART02G24730, OBART02G24760, OBART02G24800, OBART02G24840, OBART02G24860, OBART02G24870, OBART02G24890, OBART02G24900,
OBART02G24910, OBART02G24970, OBART02G25040, OBART02G25050, OBART02G25080, OBART02G25090, OBART02G25110, OBART02G25120, OBART02G25140, OBART02G25150, OBART02G25160, OBART02G25200, OBART02G25220, OBART02G25260, OBART02G25270, OBART02G25300, OBART02G25330, OBART02G25340, OBART02G25380, OBART02G25390, OBART02G25490, OBART02G25500, OBART02G25510, OBART02G25640, OBART02G25660,
OBART02G25680, OBART02G25690, OBART02G25730, OBART02G25740, OBART02G25750, OBART02G25760, OBART02G25770, OBART02G25790, OBART02G25840, OBART02G25870, OBART02G25880, OBART02G25920, OBART02G25930, OBART02G25990, OBART02G26000, OBART02G26010, OBART02G26050, OBART02G26060, OBART02G26070, OBART02G26100, OBART02G26120, OBART02G26140, OBART02G26150, OBART02G26160, OBART02G26180,
OBART02G26200, OBART02G26230, OBART02G26240, OBART02G26290, OBART02G26320, OBART02G26430, OBART02G26440, OBART02G26450, OBART02G26460, OBART02G26480, OBART02G26500, OBART02G26530, OBART02G26550, OBART02G26570, OBART02G26590, OBART02G26620, OBART02G26630, OBART02G26690, OBART02G26710, OBART02G26780, OBART02G26900, OBART02G27010, OBART02G27020, OBART02G27050, OBART02G27120,
OBART02G27240, OBART02G27250, OBART02G27270, OBART02G27280, OBART02G27310, OBART02G27370, OBART02G27380, OBART02G27410, OBART02G27450, OBART02G27480, OBART02G27500, OBART02G27530, OBART02G27580, OBART02G27620, OBART02G27730, OBART02G27760, OBART02G27790, OBART02G27870, OBART02G27880, OBART02G27900, OBART02G27910, OBART02G27920, OBART02G27940, OBART02G27960, OBART02G27970,
OBART02G27990, OBART02G28010, OBART02G28020, OBART02G28050, OBART02G28170, OBART02G28180, OBART02G28190, OBART02G28220, OBART02G28270, OBART02G28300, OBART02G28310, OBART02G28330, OBART02G28410, OBART02G28430, OBART02G28450, OBART02G28460, OBART02G28470, OBART02G28510, OBART02G28520, OBART02G28570, OBART02G28620, OBART02G28650, OBART02G28670, OBART02G28690, OBART02G28720,
OBART02G28730, OBART02G28750, OBART02G28780, OBART02G28840, OBART02G28850, OBART02G28880, OBART02G28900, OBART02G28910, OBART02G28930, OBART02G28950, OBART02G28990, OBART02G29000, OBART02G29030, OBART02G29040, OBART02G29070, OBART02G29080, OBART02G29130, OBART02G29140, OBART02G29190, OBART02G29210, OBART02G29250, OBART02G29270, OBART02G29280, OBART02G29330, OBART02G29390,
OBART02G29400, OBART02G29420, OBART02G29440, OBART02G29450, OBART02G29500, OBART02G29540, OBART02G29560, OBART02G29590, OBART02G29660, OBART02G29680, OBART02G29700, OBART02G29710, OBART02G29720, OBART02G29740, OBART02G29750, OBART02G29840, OBART02G29870, OBART02G29940, OBART02G29950, OBART02G29980, OBART02G30020, OBART02G30040, OBART02G30050, OBART02G30160, OBART02G30190,
OBART02G30260, OBART02G30280, OBART02G30290, OBART02G30300, OBART02G30310, OBART02G30320, OBART02G30330, OBART02G30350, OBART02G30370, OBART02G30390, OBART02G30400, OBART02G30480, OBART02G30520, OBART02G30570, OBART02G30590, OBART02G30600, OBART02G30610, OBART02G30640, OBART02G30650, OBART02G30660, OBART02G30690, OBART02G30720, OBART02G30780, OBART02G30840, OBART02G30850,
OBART02G30880, OBART02G30920, OBART02G30950, OBART02G30980, OBART02G30990, OBART02G31010, OBART02G31020, OBART02G31040, OBART02G31070, OBART02G31080, OBART02G31120, OBART02G31150, OBART02G31160, OBART02G31180, OBART02G31210, OBART02G31220, OBART02G31240, OBART02G31250, OBART02G31270, OBART02G31320, OBART02G31350, OBART02G31360, OBART02G31410, OBART02G31460, OBART02G31490,
OBART02G31500, OBART02G31570, OBART02G31580, OBART02G31620, OBART02G31640, OBART02G31670, OBART02G31700, OBART02G31720, OBART02G31730, OBART02G31750, OBART02G31770, OBART02G31800, OBART02G31830, OBART02G31840, OBART02G31850, OBART02G31870, OBART02G31890, OBART02G31920, OBART02G31930, OBART02G31940, OBART02G31950, OBART02G31980, OBART02G32000, OBART02G32010, OBART02G32020,
OBART02G32060, OBART02G32070, OBART02G32080, OBART02G32180, OBART02G32200, OBART02G32210, OBART02G32240, OBART02G32300, OBART02G32330, OBART02G32370, OBART02G32380, OBART02G32430, OBART02G32520, OBART02G32560, OBART02G32590, OBART02G32610, OBART02G32630, OBART02G32640, OBART02G32650, OBART02G32660, OBART02G32670, OBART02G32690, OBART02G32700, OBART02G32740, OBART02G32760,
OBART02G32780, OBART02G32830, OBART02G32840, OBART02G32870, OBART02G32880, OBART02G32890, OBART02G32930, OBART02G32940, OBART02G32950, OBART02G32960, OBART02G32990, OBART02G33060, OBART02G33120, OBART02G33160, OBART02G33170, OBART02G33180, OBART02G33240, OBART02G33260, OBART02G33300, OBART02G33310, OBART02G33390, OBART02G33420, OBART02G33440, OBART02G33470, OBART02G33500,
OBART02G33540, OBART02G33600, OBART02G33610, OBART02G33630, OBART02G33650, OBART02G33660, OBART02G33740, OBART02G33760, OBART02G33770, OBART02G33820, OBART02G33850, OBART02G33860, OBART02G33880, OBART02G33900, OBART02G33930, OBART02G33950, OBART02G33960, OBART02G34010, OBART02G34030, OBART02G34050, OBART02G34070, OBART02G34080, OBART02G34090, OBART02G34140, OBART02G34160,
OBART02G34170, OBART02G34190, OBART02G34230, OBART02G34280, OBART02G34290, OBART02G34310, OBART02G34370, OBART02G34420, OBART02G34430, OBART02G34450, OBART02G34460, OBART02G34510, OBART02G34540, OBART02G34550, OBART02G34580, OBART02G34590, OBART02G34600, OBART02G34610, OBART02G34680, OBART02G34700, OBART02G34710, OBART02G34720, OBART02G34760, OBART02G34830, OBART02G34840,
OBART02G34860, OBART02G34900, OBART02G34920, OBART02G34960, OBART02G34970, OBART02G34980, OBART02G35000, OBART02G35020, OBART02G35050, OBART02G35060, OBART02G35080, OBART02G35110, OBART02G35140, OBART02G35150, OBART02G35180, OBART02G35220, OBART02G35230, OBART02G35240, OBART02G35250, OBART02G35290, OBART02G35310, OBART02G35330, OBART02G35340, OBART02G35350, OBART02G35370,
OBART02G35410, OBART02G35430, OBART02G35450, OBART02G35500, OBART02G35520, OBART02G35650, OBART02G35670, OBART02G35680, OBART02G35700, OBART02G35720, OBART02G35760, OBART02G35770, OBART02G35780, OBART02G35790, OBART02G35800, OBART02G35840, OBART02G35870, OBART02G35880, OBART02G35890, OBART02G35900, OBART02G35910, OBART02G35960, OBART02G35970, OBART02G35980, OBART02G36000,
OBART02G36020, OBART02G36050, OBART02G36060, OBART02G36090, OBART02G36180, OBART02G36210, OBART02G36240, OBART02G36270, OBART02G36290, OBART02G36310, OBART02G36320, OBART02G36360, OBART02G36390, OBART02G36450, OBART02G36500, OBART02G36510, OBART02G36520, OBART02G36530, OBART02G36540, OBART02G36550, OBART02G36560, OBART02G36600, OBART02G36680, OBART02G36770, OBART02G36830,
OBART02G36930, OBART02G36980, OBART02G37010, OBART02G37050, OBART02G37070, OBART02G37080, OBART02G37090, OBART02G37100, OBART02G37110, OBART02G37120, OBART02G37140, OBART02G37150, OBART02G37170, OBART02G37200, OBART02G37210, OBART02G37220, OBART02G37260, OBART02G37270, OBART02G37280, OBART02G37290, OBART02G37320, OBART02G37340, OBART02G37350, OBART02G37360, OBART02G37380,
OBART02G37410, OBART02G37420, OBART02G37440, OBART02G37470, OBART02G37480, OBART02G37490, OBART02G37510, OBART02G37520, OBART02G37550, OBART02G37590, OBART02G37600, OBART02G37640, OBART02G37650, OBART02G37670, OBART02G37720, OBART02G37730, OBART02G37770, OBART02G37820, OBART02G37840, OBART02G37860, OBART02G37890, OBART02G37900, OBART02G37930, OBART02G37950, OBART02G37960,
OBART02G37990, OBART02G38010, OBART02G38030, OBART02G38040, OBART02G38080, OBART02G38090, OBART02G38100, OBART02G38110, OBART02G38120, OBART02G38130, OBART02G38170, OBART02G38190, OBART02G38210, OBART02G38220, OBART02G38230, OBART02G38320, OBART02G38330, OBART02G38360, OBART02G38370, OBART02G38380, OBART02G38410, OBART02G38430, OBART02G38450, OBART02G38480, OBART02G38490,
OBART02G38500, OBART03G00010, OBART03G00050, OBART03G00090, OBART03G00100, OBART03G00120, OBART03G00130, OBART03G00160, OBART03G00200, OBART03G00210, OBART03G00220, OBART03G00300, OBART03G00360, OBART03G00370, OBART03G00380, OBART03G00410, OBART03G00420, OBART03G00440, OBART03G00550, OBART03G00570, OBART03G00600, OBART03G00610, OBART03G00620, OBART03G00630, OBART03G00650,
OBART03G00660, OBART03G00670, OBART03G00680, OBART03G00720, OBART03G00730, OBART03G00740, OBART03G00750, OBART03G00770, OBART03G00780, OBART03G00820, OBART03G00840, OBART03G00860, OBART03G00870, OBART03G00890, OBART03G00910, OBART03G00930, OBART03G00950, OBART03G00960, OBART03G01010, OBART03G01020, OBART03G01030, OBART03G01040, OBART03G01070, OBART03G01080, OBART03G01100,
OBART03G01110, OBART03G01120, OBART03G01150, OBART03G01170, OBART03G01190, OBART03G01200, OBART03G01220, OBART03G01250, OBART03G01260, OBART03G01280, OBART03G01290, OBART03G01330, OBART03G01340, OBART03G01410, OBART03G01420, OBART03G01450, OBART03G01460, OBART03G01470, OBART03G01480, OBART03G01510, OBART03G01520, OBART03G01540, OBART03G01550, OBART03G01570, OBART03G01610,
OBART03G01630, OBART03G01650, OBART03G01710, OBART03G01720, OBART03G01740, OBART03G01750, OBART03G01790, OBART03G01800, OBART03G01810, OBART03G01850, OBART03G01890, OBART03G01900, OBART03G01940, OBART03G01950, OBART03G01980, OBART03G02000, OBART03G02030, OBART03G02040, OBART03G02050, OBART03G02080, OBART03G02090, OBART03G02110, OBART03G02150, OBART03G02160, OBART03G02170,
OBART03G02190, OBART03G02210, OBART03G02230, OBART03G02240, OBART03G02250, OBART03G02280, OBART03G02330, OBART03G02360, OBART03G02380, OBART03G02430, OBART03G02450, OBART03G02500, OBART03G02510, OBART03G02520, OBART03G02540, OBART03G02570, OBART03G02620, OBART03G02630, OBART03G02650, OBART03G02660, OBART03G02680, OBART03G02710, OBART03G02720, OBART03G02730, OBART03G02810,
OBART03G02820, OBART03G02830, OBART03G02860, OBART03G02870, OBART03G02900, OBART03G02930, OBART03G02950, OBART03G02970, OBART03G03080, OBART03G03110, OBART03G03220, OBART03G03230, OBART03G03240, OBART03G03250, OBART03G03270, OBART03G03330, OBART03G03340, OBART03G03370, OBART03G03400, OBART03G03410, OBART03G03450, OBART03G03500, OBART03G03550, OBART03G03560, OBART03G03570,
OBART03G03640, OBART03G03650, OBART03G03660, OBART03G03670, OBART03G03680, OBART03G03700, OBART03G03750, OBART03G03770, OBART03G03780, OBART03G03800, OBART03G03810, OBART03G03850, OBART03G03970, OBART03G03980, OBART03G03990, OBART03G04010, OBART03G04040, OBART03G04050, OBART03G04090, OBART03G04100, OBART03G04120, OBART03G04150, OBART03G04180, OBART03G04190, OBART03G04230,
OBART03G04240, OBART03G04260, OBART03G04270, OBART03G04280, OBART03G04290, OBART03G04320, OBART03G04330, OBART03G04340, OBART03G04350, OBART03G04360, OBART03G04400, OBART03G04410, OBART03G04440, OBART03G04560, OBART03G04570, OBART03G04590, OBART03G04620, OBART03G04680, OBART03G04750, OBART03G04760, OBART03G04770, OBART03G04780, OBART03G04790, OBART03G04800, OBART03G04840,
OBART03G04860, OBART03G04870, OBART03G04880, OBART03G04890, OBART03G04920, OBART03G04930, OBART03G04940, OBART03G04980, OBART03G05030, OBART03G05050, OBART03G05060, OBART03G05070, OBART03G05140, OBART03G05150, OBART03G05170, OBART03G05190, OBART03G05200, OBART03G05210, OBART03G05220, OBART03G05240, OBART03G05250, OBART03G05270, OBART03G05280, OBART03G05290, OBART03G05320,
OBART03G05390, OBART03G05400, OBART03G05440, OBART03G05450, OBART03G05460, OBART03G05480, OBART03G05500, OBART03G05520, OBART03G05530, OBART03G05570, OBART03G05580, OBART03G05590, OBART03G05600, OBART03G05610, OBART03G05640, OBART03G05700, OBART03G05710, OBART03G05720, OBART03G05730, OBART03G05770, OBART03G05780, OBART03G05800, OBART03G05810, OBART03G05820, OBART03G05860,
OBART03G05870, OBART03G05950, OBART03G05960, OBART03G05970, OBART03G06010, OBART03G06040, OBART03G06080, OBART03G06090, OBART03G06210, OBART03G06220, OBART03G06230, OBART03G06240, OBART03G06260, OBART03G06280, OBART03G06320, OBART03G06340, OBART03G06350, OBART03G06360, OBART03G06390, OBART03G06410, OBART03G06420, OBART03G06480, OBART03G06500, OBART03G06580, OBART03G06610,
OBART03G06710, OBART03G06720, OBART03G06760, OBART03G06770, OBART03G06810, OBART03G06830, OBART03G06850, OBART03G06860, OBART03G06910, OBART03G06930, OBART03G06970, OBART03G06980, OBART03G06990, OBART03G07020, OBART03G07060, OBART03G07070, OBART03G07120, OBART03G07150, OBART03G07170, OBART03G07210, OBART03G07230, OBART03G07240, OBART03G07260, OBART03G07290, OBART03G07300,
OBART03G07330, OBART03G07340, OBART03G07350, OBART03G07360, OBART03G07370, OBART03G07380, OBART03G07410, OBART03G07420, OBART03G07430, OBART03G07440, OBART03G07450, OBART03G07460, OBART03G07530, OBART03G07540, OBART03G07560, OBART03G07570, OBART03G07600, OBART03G07610, OBART03G07620, OBART03G07690, OBART03G07710, OBART03G07720, OBART03G07750, OBART03G07770, OBART03G07780,
OBART03G07830, OBART03G07840, OBART03G07850, OBART03G07860, OBART03G07870, OBART03G07880, OBART03G07890, OBART03G07920, OBART03G07930, OBART03G07950, OBART03G07970, OBART03G07990, OBART03G08000, OBART03G08050, OBART03G08060, OBART03G08070, OBART03G08080, OBART03G08110, OBART03G08130, OBART03G08200, OBART03G08230, OBART03G08260, OBART03G08280, OBART03G08290, OBART03G08320,
OBART03G08330, OBART03G08360, OBART03G08370, OBART03G08380, OBART03G08390, OBART03G08400, OBART03G08410, OBART03G08450, OBART03G08500, OBART03G08510, OBART03G08550, OBART03G08580, OBART03G08650, OBART03G08660, OBART03G08680, OBART03G08770, OBART03G08850, OBART03G08920, OBART03G08930, OBART03G08940, OBART03G08960, OBART03G08990, OBART03G09000, OBART03G09120, OBART03G09150,
OBART03G09160, OBART03G09210, OBART03G09220, OBART03G09230, OBART03G09260, OBART03G09270, OBART03G09280, OBART03G09320, OBART03G09340, OBART03G09370, OBART03G09460, OBART03G09480, OBART03G09540, OBART03G09570, OBART03G09610, OBART03G09620, OBART03G09630, OBART03G09660, OBART03G09680, OBART03G09760, OBART03G09780, OBART03G09790, OBART03G09830, OBART03G09870, OBART03G09890,
OBART03G09930, OBART03G10000, OBART03G10020, OBART03G10030, OBART03G10040, OBART03G10050, OBART03G10060, OBART03G10110, OBART03G10120, OBART03G10130, OBART03G10160, OBART03G10180, OBART03G10210, OBART03G10410, OBART03G10440, OBART03G10450, OBART03G10460, OBART03G10490, OBART03G10540, OBART03G10630, OBART03G10660, OBART03G10690, OBART03G10710, OBART03G10810, OBART03G10820
